Type VII secretion system in Kutzneria albida DSM 43870

Genome GCF_000525635.1 (Actinomycetota); 3 of 11 orthologous groups present.

- EccB, Type VII secretion system protein EccB (COG6049): KALB_RS29715 (WP_025359323.1, 455 aa), KALB_RS40250 (WP_025361350.1, 563 aa)
- EccC, Type VII secretion system protein EccC (COG6062): KALB_RS29760 (WP_025359331.1, 1304 aa), KALB_RS40225 (WP_025361345.1, 1332 aa)
- EspG, Type VII secretion-associated protein EspG (COG6054): KALB_RS00935 (WP_025353852.1, 251 aa), KALB_RS01260 (WP_025353910.1, 262 aa), KALB_RS02330 (WP_025354114.1, 255 aa), KALB_RS10925 (WP_025355761.1, 259 aa), KALB_RS25650 (WP_025358570.1, 258 aa), KALB_RS29150 (WP_025359215.1, 250 aa), KALB_RS32900 (WP_025359928.1, 234 aa), KALB_RS39210 (WP_025361149.1, 257 aa), KALB_RS42210 (WP_025361722.1, 257 aa), KALB_RS43350 (WP_025361940.1, 254 aa), KALB_RS43650 (WP_025354767.1, 258 aa), KALB_RS43700 (WP_025355035.1, 237 aa), KALB_RS43775 (WP_025355658.1, 256 aa)
Not found in this genome: EccA (COG1223), EccE (COG6050), EspE (COG6052), EspF (COG6053), EspH (COG6055), EspJ (COG6056), EspK (COG6057), EssA (COG6051)
